# Benzoate degradation - Paenibacillus borealis
KEGG pathway pbd00362
Organism: Paenibacillus borealis (Prokaryotes > Bacteria > Bacilli > Paenibacillus)
Genes are placed on KEGG's reference pathway by orthology. The organism may not use every step.
Class: Metabolism > Xenobiotics biodegradation and metabolism

Reactions
  Cyclohexane-1-carboxylate => trans-4-Hydroxycyclohexanecarboxylate. Cyclohexane-1-carboxylate + 2 Reduced ferredoxin + Oxygen + 2 H+ <=> trans-4-Hydroxycyclohexanecarboxylate + 2 Oxidized ferredoxin + H2O (R13327, EC 1.14.15.40). Catalysed by ferredoxin, 2Fe-2S: PBOR_23370.
  Catechol => 2-Hydroxymuconate semialdehyde. Catechol + Oxygen <=> 2-Hydroxymuconate semialdehyde (R00816, EC 1.13.11.2). Catalysed by catechol 2,3-dioxygenase: PBOR_15080.
  4-Hydroxy-2-oxopentanoate => Acetaldehyde + Pyruvate. Acetaldehyde + Pyruvate <=> 4-Hydroxy-2-oxopentanoate (R00750, EC 4.1.3.39). Catalysed by 4-hydroxy 2-oxovalerate aldolase: PBOR_07885.
  2-Carboxy-2,5-dihydro-5-oxofuran-2-acetate <=> 2-Oxo-2,3-dihydrofuran-5-acetate. 2-Carboxy-2,5-dihydro-5-oxofuran-2-acetate <=> 2-Oxo-2,3-dihydrofuran-5-acetate + CO2 (R03470, EC 4.1.1.44). Catalysed by 4-carboxymuconolactone decarboxylase: PBOR_18205, PBOR_23490.
  (S)-3-Hydroxybutanoyl-CoA => Acetoacetyl-CoA. (S)-3-Hydroxybutanoyl-CoA + NADP+ <=> Acetoacetyl-CoA + NADPH + H+ (R01976, EC 1.1.1.157). Catalysed by 3-hydroxybutyryl-CoA dehydrogenase: PBOR_23080.
  Acetoacetyl-CoA => Acetyl-CoA. 2 Acetyl-CoA <=> CoA + Acetoacetyl-CoA (R00238, EC 2.3.1.9). Catalysed by acetyl-CoA C-acetyltransferase: PBOR_22070, PBOR_25200.
  3-Sulfocatechol => 2-Hydroxymuconate. 3-Sulfocatechol + Oxygen + H2O <=> 2-Hydroxymuconate + Sulfite (R07795, EC 1.13.11.2). Catalysed by catechol 2,3-dioxygenase: PBOR_15080.

Compounds on the reference map, across all species
Pyruvate; Acetyl-CoA; Oxaloacetate; Acetaldehyde; Catechol; Succinyl-CoA; Phenol; 4-Hydroxybenzoate; Benzoate; 2,3-Dihydroxybenzoate; 3,4-Dihydroxybenzoate; Acetoacetyl-CoA; Benzoyl-CoA; Glutaryl-CoA; Hydroquinone; 3-Hydroxybenzoate; 2-Hydroxy-2,4-pentadienoate; 2,5-Dihydroxybenzoate; 2-Hydroxymuconate semialdehyde; 3-Oxoadipate; Crotonoyl-CoA; Pimeloyl-CoA; (S)-3-Hydroxybutanoyl-CoA; 3-Carboxy-cis,cis-muconate; 2-Carboxy-2,5-dihydro-5-oxofuran-2-acetate; Benzene; Resorcinol; 2-Maleylacetate; 3-Oxoadipyl-CoA; Glutaconyl-1-CoA; cis,cis-Muconate; 2-Hydroxymuconate; 4-Methoxybenzoate; Benzene-1,2,4-triol; 4-Hydroxybenzoyl-CoA; gamma-Oxalocrotonate; 2-Oxo-2,3-dihydrofuran-5-acetate; 4-Hydroxy-2-oxopentanoate; 2-Pyrone-4,6-dicarboxylate; 3-Hydroxy-cis,cis-muconate; 4-Oxocyclohexanecarboxylate; cis-1,2-Dihydrobenzene-1,2-diol; 4-Carboxy-4-hydroxy-2-oxoadipate; (1E,3E)-4-Hydroxybuta-1,3-diene-1,2,4-tricarboxylate; trans-4-Hydroxycyclohexanecarboxylate; (1E)-4-Oxobut-1-ene-1,2,4-tricarboxylate; 3-Carboxy-2-hydroxymuconate semialdehyde; 4-Carboxy-2-hydroxymuconate semialdehyde; 3-Carboxy-2,5-dihydro-5-oxofuran-2-acetate; 2-Hydroxy-2-hydropyrone-4,6-dicarboxylate; Parapyruvate; 4-Methylene-2-oxoglutarate; (1R,6S)-1,6-Dihydroxycyclohexa-2,4-diene-1-carboxylate; Cyclohexa-1,5-diene-1-carbonyl-CoA; 2-Aminobenzenesulfonate; 3-Sulfocatechol; 3-Hydroxypimeloyl-CoA; 3-Oxopimeloyl-CoA; 6-Carboxyhex-2-enoyl-CoA; 6-Hydroxycyclohex-1-ene-1-carbonyl-CoA; Cyclohexa-2,5-diene-1-carbonyl-CoA; Cyclohexa-1,4-diene-1-carbonyl-CoA; Cyclohex-1-ene-1-carbonyl-CoA; 2-Hydroxycyclohexane-1-carbonyl-CoA; 2-Oxocyclohexane-1-carbonyl-CoA; 6-Oxocyclohex-1-ene-1-carbonyl-CoA; Cyclohexane-1-carboxylate; Cyclohexane-1-carbonyl-CoA; 5-Carboxy-2-pentenoyl-CoA; (S)-5-Oxo-2,5-dihydrofuran-2-acetate; 3,4-Didehydroadipyl-CoA; 3,4-Didehydroadipyl-CoA semialdehyde; 2,3-Epoxy-2,3-dihydrobenzoyl-CoA; 2,6-Dihydroxybenzoate; cis-4-Hydroxycyclohexane-1-carboxylate; 4-Oxocyclohex-2-ene-1-carboxylate; 4-Oxocyclohex-2,5-dienecarboxylate

Related pathways
  Glycolysis / Gluconeogenesis; Citrate cycle (TCA cycle); Tyrosine metabolism; Phenylalanine metabolism; Chlorocyclohexane and chlorobenzene degradation; Aminobenzoate degradation; Folate biosynthesis
